Toll and Imd signaling pathway - Cotesia typhae
KEGG pathway ctyp04624
Organism: Cotesia typhae (Eukaryotes > Animals > Insects > Hymenoptera)
Derived from the reference map by orthology, which does not show that the pathway is active here.
Only part of this genome's gene assignments is listed here.
Class: Organismal Systems > Immune system

Insects, such as Drosophila, have evolved complex mechanisms to combat microbial infection. TOLL and IMD pathways are responsible for the immune response that functions through the production of antimicrobial peptides (AMPs). The TOLL pathway mainly detects fungi, Gram-positive bacteria and virulence factors (proteases et al.). Activation of the TOLL pathway results in degradation of Cactus and localization of Dorsal and Dif to the nucleus. On the other hand, the IMD pathway responses to Gram-negative bacteria and leads to the activation of Relish. Dorsal, Dif and Relish induce the transcriptional up-regulation of AMPs in the nucleus.

Interactions and regulation (reference wiring, genes placed by orthology)
  Key: -> activation, -| inhibition, => induced expression, =| repressed expression, --- binding, -+- dissociation, ..> indirect effect, -/- lost interaction, ... state change.
  Pgrp-s3 --- 141531048 [GNBP1]
  Pll -> 141530268 [NFKBIA] (phosphorylation)
  141530268 [NFKBIA] --- 141529965 [REL]
  Slmb -> 141530268 [NFKBIA] (ubiquitination)
  Duox/141536726 [DUOX] -> Hydrogen peroxide
  Mekk1 -> Lic (phosphorylation)
  Lic -> 141538229 [P38] (phosphorylation)
  141538229 [P38] -> Atf-2 (phosphorylation)
  Eff --- Uev1a; Diap2
  Uev1a --- 141524816 [UBE2N]
  Diap2 --- 141524816 [UBE2N]
  Diap2 --- Dredd (ubiquitination)
  Dredd --- Fadd
  141526707 [MAP3K7] -> 141535881 [MAP2K7] (phosphorylation)
  141526707 [MAP3K7] --- Tab2
  141535881 [MAP2K7] -> Bsk (phosphorylation)
  Casp -| Rel

Genes
  Pgrp-s3 (141524310): peptidoglycan recognition protein [K01446]
  Fadd (141530352): FAS-associated death domain protein [K02373]
  Rel (141530339): nuclear factor NF-kappa-B p105 subunit [K02580]
  Slmb (141533312): F-box and WD-40 domain protein 1/11 [K03362]
  Dredd (141537861): (RefSeq) caspase-8 Dredd [K04398; EC 3.4.22.61]
  Tab2 (141532800): TAK1-binding protein 2 [K04404]
  141526707: mitogen-activated protein kinase kinase kinase 7 [K04427; EC 2.7.11.25]
  Mekk1 (141537439): (RefSeq) mitogen-activated protein kinase kinase kinase 4 [K04428; EC 2.7.11.25]
  141535881: uncharacterized protein LOC141535881 [K04431; EC 2.7.12.2]
  Lic (141525035): (RefSeq) dual specificity mitogen-activated protein kinase kinase lic [K04432; EC 2.7.12.2]
  Bsk (141525328): (RefSeq) mitogen-activated protein kinase dJNK [K04440; EC 2.7.11.24]
  141538229: mitogen-activated protein kinase p38b isoform X1 [K04441; EC 2.7.11.24]
  Jra (141535810): transcription factor AP-1 [K04448]
  Atf-2 (141524597): cyclic AMP-dependent transcription factor ATF-2 [K04450]
  Myd88 (141531875): myeloid differentiation primary response protein MyD88 [K04729]
  Pll (141534537): (RefSeq) serine/threonine-protein kinase pelle [K04730; EC 2.7.11.1]
  141530268: NF-kappa-B inhibitor cactus-like [K04734]
  Eff (141529502): (RefSeq) ubiquitin-conjugating enzyme E2 eff [K06689; EC 2.3.2.23]
  141529965: c-Rel proto-oncogene protein [K09254]
  141524816: ubiquitin-conjugating enzyme E2 N [K10580; EC 2.3.2.23]
  Uev1a (141534917): ubiquitin-conjugating enzyme E2 variant [K10704]
  Duox (141531706): (RefSeq) dual oxidase isoform X1 [K13411; EC 1.6.3.1, 1.11.1.-]
  141536726: dual oxidase-like isoform X1 [K13411; EC 1.6.3.1, 1.11.1.-]
  Diap2 (141524904): baculoviral IAP repeat-containing protein 2/3 [K16060]
  Spz5 (141529638): spatzle 5 Toll-1 receptor isoform X1 [K20694]
  141531048: gram-negative bacteria-binding protein 1 [K20697]
  Casp (141527776): FAS-associated factor 1 [K20703]
